RIG-I-like receptor signaling pathway - Epinephelus lanceolatus (giant grouper)
KEGG pathway ely04622
Organism: Epinephelus lanceolatus (giant grouper) (Eukaryotes > Animals > Fishes > other Teleostei)
Derived from the reference map by orthology, which does not show that the pathway is active here.
Class: Organismal Systems > Immune system

Specific families of pattern recognition receptors are responsible for detecting viral pathogens and generating innate immune responses. Non-self RNA appearing in a cell as a result of intracellular viral replication is recognized by a family of cytosolic RNA helicases termed RIG-I-like receptors (RLRs). The RLR proteins include RIG-I, MDA5, and LGP2 and are expressed in both immune and nonimmune cells. Upon recognition of viral nucleic acids, RLRs recruit specific intracellular adaptor proteins to initiate signaling pathways that lead to the synthesis of type I interferon and other inflammatory cytokines, which are important for eliminating viruses.

Interactions and regulation (reference wiring, genes placed by orthology)
Key: -> activation, -| inhibition, => induced expression, =| repressed expression, --- binding, -+- dissociation, ..> indirect effect, -/- lost interaction, ... state change.
the complex of atg5 + atg12 --- 117266710 [MAVS]/117266733 [MAVS]
117266710 [MAVS]/117266733 [MAVS] --- traf3; tradd; traf2b/117270142 [TRAF2]/117252396 [TRAF2]; traf6
tradd --- traf3; tank; the complex of fadd + ripk1l
traf3 --- tank
traf2b/117270142 [TRAF2]/117252396 [TRAF2] -> map3k7/117267585 [MAP3K7]
map3k7/117267585 [MAP3K7] -> nfkb1/rela; mapk14b group (mapk14b, mapk14a, mapk13, mapk12a, mapk12b, mapk11, zgc:171775) (indirect effect)
nfkb1/rela => ifnphi1/117247002 [IFNA]/117247636 [IFNA]; cxcl19/cxcl8a; tnfb/117263947 [TNF]; il12a group (il12a, il12b2, il12bb, il12ba)
sting1 --- 117266710 [MAVS]/117266733 [MAVS]
sike1/117258268 [SIKE] -| ikbke
ddx3xa/ddx3xb --- tbk1
pin1 --- irf3
irf3 => ifnphi1/117247002 [IFNA]/117247636 [IFNA]
adar -| RNA
dhx58 -> ifih1
ifih1 -> 117266710 [MAVS]/117266733 [MAVS]
tkfc -| ifih1
znfx1 -> 117266710 [MAVS]/117266733 [MAVS]
nlrx1 -| 117266710 [MAVS]/117266733 [MAVS]
otud5a -| traf3
the complex of tank + azi2 + tbkbp1/117268764 [TBKBP1] -> ikbkg
the complex of ikbke + tbk1 + ikbkg -> irf3; irf7 (phosphorylation)
irf7 => ifnphi1/117247002 [IFNA]/117247636 [IFNA]
fadd -> casp8/casp10/117271616 [CASP8]
casp8/casp10/117271616 [CASP8] -> the complex of 117247242 [IKBKA]/117247863 [IKBKA] + ikbkb + ikbkg (indirect effect)
ikbkb -> nfkbiaa/nfkbiab (phosphorylation)
nfkbiaa/nfkbiab -+- nfkb1/rela

Genes
ifih1 (117251370): interferon-induced helicase C domain-containing protein 1 [K12647; EC 5.6.2.6]
znfx1 (117257175): NFX1-type zinc finger-containing protein 1 isoform X1 [K27391]
117266710: mucin-2-like [K12648]
117266733: polycystic kidney disease protein 1-like 3 [K12648]
dhx58 (117268501): probable ATP-dependent RNA helicase DHX58 [K12649; EC 5.6.2.6]
traf3 (117267267): TNF receptor-associated factor 3 [K03174]
tank (117251114): TRAF family member-associated NF-kappa-B activator [K12650]
azi2 (117266148): 5-azacytidine-induced protein 2 isoform X1 [K12651]
117268764: TANK-binding kinase 1-binding protein 1-like isoform X1 [K12652]
tbkbp1 (117247331): TANK-binding kinase 1-binding protein 1 [K12652]
ikbkg (117258475): NF-kappa-B essential modulator isoform X1 [K07210]
tbk1 (117249427): serine/threonine-protein kinase TBK1 [K05410; EC 2.7.11.10]
ikbke (117256447): inhibitor of nuclear factor kappa-B kinase subunit epsilon [K07211; EC 2.7.11.10]
irf3 (117247071): interferon regulatory factor 3 isoform X1 [K05411]
irf7 (117261911): interferon regulatory factor 7 [K09447]
ifnphi1 (117268730): interferon phi 1 [K05414]
117247002: uncharacterized protein LOC117247002 [K05414]
117247636: interferon a3-like [K05414]
tradd (117266895): tumor necrosis factor receptor type 1-associated DEATH domain protein [K03171]
fadd (117258051): FAS-associated death domain protein [K02373]
ripk1l (117272378): receptor-interacting serine/threonine-protein kinase 1 isoform X1 [K02861; EC 2.7.11.1]
casp8 (117271493): caspase-8 [K04398; EC 3.4.22.61]
117271616: caspase-8-like [K04398; EC 3.4.22.61]
casp10 (117249157): caspase-8 [K04398; EC 3.4.22.61]
117247242: inhibitor of nuclear factor kappa-B kinase subunit alpha-like [K04467; EC 2.7.11.10]
117247863: inhibitor of nuclear factor kappa-B kinase subunit alpha-like isoform X1 [K04467; EC 2.7.11.10]
ikbkb (117252591): inhibitor of nuclear factor kappa-B kinase subunit beta [K07209; EC 2.7.11.10]
nfkbiaa (117270437): nuclear factor of kappa light polypeptide gene enhancer in B-cells inhibitor, alpha a [K04734]
nfkbiab (117267593): nuclear factor of kappa light polypeptide gene enhancer in B-cells inhibitor, alpha b [K04734]
nfkb1 (117260994): LOW QUALITY PROTEIN: nuclear factor NF-kappa-B p105 subunit-like [K02580]
rela (117246128): transcription factor p65 [K04735]
traf2b (117269357): TNF receptor-associated factor 2 isoform X1 [K03173; EC 2.3.2.27]
117270142: TNF receptor-associated factor 2-like [K03173; EC 2.3.2.27]
117252396: TNF receptor-associated factor 2-like isoform X1 [K03173; EC 2.3.2.27]
map3k7 (117270756): mitogen-activated protein kinase kinase kinase 7 isoform X1 [K04427; EC 2.7.11.25]
117267585: mitogen-activated protein kinase kinase kinase 7-like [K04427; EC 2.7.11.25]
traf6 (117257648): TNF receptor-associated factor 6 [K03175; EC 2.3.2.27]
mapk10 (117269589): mitogen-activated protein kinase 10 isoform X1 [K04440; EC 2.7.11.24]
mapk8b (117246944): LOW QUALITY PROTEIN: mitogen-activated protein kinase 8 [K04440; EC 2.7.11.24]
mapk8a (117248336): mitogen-activated protein kinase 8 isoform X1 [K04440; EC 2.7.11.24]
mapk9 (117260760): mitogen-activated protein kinase 9 isoform X1 [K04440; EC 2.7.11.24]
mapk14b (117257217): mitogen-activated protein kinase 14B isoform X1 [K04441; EC 2.7.11.24]
mapk14a (117258336): mitogen-activated protein kinase 14A isoform X1 [K04441; EC 2.7.11.24]
zgc:171775 (117258429): STKc_p38 domain-containing protein [K04441; EC 2.7.11.24]
mapk13 (117258644): mitogen-activated protein kinase 13 [K04441; EC 2.7.11.24]
mapk12a (117253792): mitogen-activated protein kinase 12 [K04441; EC 2.7.11.24]
mapk12b (117248907): mitogen-activated protein kinase 12b [K04441; EC 2.7.11.24]
mapk11 (117249233): mitogen-activated protein kinase 11 [K04441; EC 2.7.11.24]
cxcl19 (117246314): C-X-C motif chemokine 19 [K10030]
cxcl8a (117255694): interleukin-8-like [K10030]
tnfb (117265588): tumor necrosis factor b (TNF superfamily, member 2) [K03156]
117263947: tumor necrosis factor superfamily, member 2 [K03156]
il12a (117260285): interleukin-12 subunit alpha [K05406]
il12b2 (117253185): interleukin-12 subunit beta [K05425]
il12bb (117272368): interleukin-12 subunit beta [K05425]
il12ba (117260978): interleukin 12Ba isoform X1 [K05425]
adar (117265724): double-stranded RNA-specific adenosine deaminase [K12968; EC 3.5.4.37]
btr30 (117268608): E3 ubiquitin-protein ligase TRIM39-like isoform X1 [K10652; EC 2.3.2.27]
117257929: E3 ubiquitin/ISG15 ligase TRIM25-like [K10652; EC 2.3.2.27]
ftr86 (117259972): finTRIM family, member 86 [K10652; EC 2.3.2.27]
117254576: E3 ubiquitin/ISG15 ligase TRIM25-like isoform X1 [K10652; EC 2.3.2.27]
zgc:92594 (117272826): E3 ubiquitin/ISG15 ligase TRIM25 [K10652; EC 2.3.2.27]
trim25 (117255355): E3 ubiquitin/ISG15 ligase TRIM25 isoform X1 [K10652; EC 2.3.2.27]
117255357: E3 ubiquitin/ISG15 ligase TRIM25-like [K10652; EC 2.3.2.27]
cyld2 (117256408): ubiquitin carboxyl-terminal hydrolase CYLD [K08601; EC 3.4.19.12]
cyld3 (117246124): ubiquitin carboxyl-terminal hydrolase CYLD [K08601; EC 3.4.19.12]
cyldl (117254132): ubiquitin carboxyl-terminal hydrolase CYLD [K08601; EC 3.4.19.12]
cyld (117255905): ubiquitin carboxyl-terminal hydrolase CYLD isoform X1 [K08601; EC 3.4.19.12]
atg5 (117266437): autophagy protein 5 [K08339]
atg12 (117265392): ubiquitin-like protein ATG12 [K08336]
nlrx1 (117259736): NLR family member X1 isoform X1 [K12653]
sting1 (117260693): stimulator of interferon genes protein isoform X1 [K12654]
otud5a (117258485): OTU domain-containing protein 5-A isoform X1 [K12655; EC 3.4.19.12]
sike1 (117257879): suppressor of IKBKE 1 [K12656]
117258268: suppressor of IKBKE 1-like [K12656]
ddx3xa (117251541): DEAD-box helicase 3 X-linked a isoform X1 [K11594; EC 5.6.2.7]
ddx3xb (117255331): DEAD-box helicase 3 X-linked b isoform X1 [K11594; EC 5.6.2.7]
pin1 (117254810): peptidyl-prolyl cis-trans isomerase NIMA-interacting 1 [K09578; EC 5.2.1.8]
tkfc (117246081): triokinase/FMN cyclase [K00863; EC 2.7.1.28, 2.7.1.29, 4.6.1.15]

Compounds on the reference map, across all species
RNA

Related pathways
MAPK signaling pathway; Ubiquitin mediated proteolysis; Apoptosis
